# Thiamine metabolism - Glaesserella sp. 15-184
KEGG pathway gle00730
Organism: Glaesserella sp. 15-184 (Prokaryotes > Bacteria > other Gammaproteobacteria > Glaesserella)
Derived from the reference map by orthology, which does not show that the pathway is active here.
Only part of this genome's gene assignments is listed here.
Class: Metabolism > Metabolism of cofactors and vitamins

Reactions:
* Adenylyl-[sulfur-carrier protein] => Thiocarboxy-[sulfur-carrier protein]. [Enzyme]-S-sulfanylcysteine + Adenylyl-[sulfur-carrier protein] + Reduced acceptor <=> AMP + Thiocarboxy-[sulfur-carrier protein] + [Enzyme]-cysteine + Acceptor (R07461, EC 2.8.1.4). Catalysed by tRNA uracil 4-sulfurtransferase: CJD39_01115.
* Thiamin monophosphate => Thiamin diphosphate. ATP + Thiamin monophosphate <=> ADP + Thiamin diphosphate (R00617, EC 2.7.4.16). Catalysed by thiamine-monophosphate kinase: thiL (CJD39_06140).
* Thiamin monophosphate => Thiamine. Thiamin monophosphate + H2O <=> Thiamine + Orthophosphate (R02135, EC 3.1.3.100). Catalysed by ribosome biogenesis GTPase / thiamine phosphate phosphatase: CJD39_06760.
* Thiamin diphosphate => Thiamin monophosphate. Thiamin diphosphate + H2O <=> Thiamin monophosphate + Orthophosphate (R00615, EC 3.6.1.-). Catalysed by ribosome biogenesis GTPase / thiamine phosphate phosphatase: CJD39_06760.
* Thiamin diphosphate => Thiamin triphosphate. Thiamin diphosphate + ADP <=> Thiamin triphosphate + AMP (R11319, EC 2.7.4.3). Catalysed by adenylate kinase: CJD39_06240.
* Thiamine => Thiamin monophosphate. ATP + Thiamine <=> ADP + Thiamin monophosphate (R02134, EC 2.7.1.89). Catalysed by thiamine kinase: CJD39_07260.
* D-Glyceraldehyde 3-phosphate + Pyruvate => 1-Deoxy-D-xylulose 5-phosphate. Pyruvate + D-Glyceraldehyde 3-phosphate <=> 1-Deoxy-D-xylulose 5-phosphate + CO2 (R05636, EC 2.2.1.7). Catalysed by 1-deoxy-D-xylulose-5-phosphate synthase: CJD39_04865.
* [Enzyme]-cysteine + L-Cysteine => [Enzyme]-S-sulfanylcysteine. [Enzyme]-cysteine + L-Cysteine <=> [Enzyme]-S-sulfanylcysteine + L-Alanine (R07460, EC 2.8.1.7). Catalysed by cysteine desulfurase: CJD39_05350.
